Organism: Rhizobium azibense. Proteins placed by automatic annotation (unreviewed entries).

Sub-pathway: 3-deoxy-D-manno-octulosonate from D-ribulose 5-phosphate
Step 2 of 3: 3-deoxy-8-phosphooctulonate synthase (EC 2.5.1.55). Genes: kdsA (EV130_11299, A0A4V2VAE2)
  D-arabinose 5-phosphate + phosphoenolpyruvate + H2O = 3-deoxy-alpha-D-manno-2-octulosonate-8-phosphate + phosphate [RHEA:14053]

Pathway: 3-deoxy-D-manno-octulosonate biosynthesis (carbohydrate biosynthesis) in Rhizobium azibense.
